Clostridiales bacterium R-7
===========================

Carbohydrate-active enzymes of this genome, by CAZy family (locus or protein name [GenBank protein]).
Taxonomy ID: 1898207
Lineage: cellular organisms; Bacteria; Bacillati; Bacillota; Clostridia; Eubacteriales; unclassified Eubacteriales
Glycoside Hydrolases (GH) in 68 proteins; GlycosylTransferases (GT) in 36 proteins; Polysaccharide Lyases (PL) in 1 proteins; Carbohydrate Esterases (CE) in 6 proteins; Carbohydrate-Binding Modules (CBM) in 10 proteins

GH1
  JYE49_12030 [QUC66576.1]
GH2
  JYE49_00135 [QUC67168.1]
  JYE49_11725 [QUC66522.1]
  JYE49_07275 [QUC68480.1]
  JYE49_00390 (UidA) [QUC67213.1]
  JYE49_10260 [QUC66250.1]
GH2+CBM6
  JYE49_05100 [QUC68071.1]
GH3
  JYE49_12070 [QUC66582.1]
  JYE49_08085 [QUC65847.1]
  JYE49_02745 [QUC67637.1]
  JYE49_04780 [QUC68015.1]
GH4
  JYE49_13685 [QUC66877.1]
  JYE49_08805 [QUC65974.1]
  JYE49_08610 [QUC65939.1]
GH5
  JYE49_14435 [QUC68710.1]
  JYE49_06290 [QUC68300.1]
GH8
  JYE49_03950 [QUC67862.1]
GH9
  JYE49_14925 [QUC67104.1]
GH10
  JYE49_01315 [QUC67378.1]
  JYE49_14520 [QUC67025.1]
  JYE49_11095 [QUC66401.1]
GH13
  JYE49_12035 [QUC66577.1]
  JYE49_00640 [QUC67258.1]
  JYE49_14235 [QUC66975.1]
  JYE49_07130 [QUC68454.1]
GH16
  JYE49_10690 [QUC66325.1]
GH18
  JYE49_02005 [QUC67499.1]
GH23
  JYE49_05135 [QUC68078.1]
GH27
  JYE49_03445 [QUC67774.1]
GH29
  JYE49_07890 [QUC65809.1]
GH31
  JYE49_09385 [QUC66081.1]
  JYE49_03755 [QUC67825.1]
  JYE49_08600 [QUC65937.1]
GH32
  JYE49_00480 [QUC67230.1]
  JYE49_00485 [QUC67231.1]
GH36
  JYE49_14480 [QUC67017.1]
GH38
  JYE49_08705 [QUC65956.1]
GH43
  JYE49_01430 [QUC67399.1]
  JYE49_14450 [QUC67011.1]
  JYE49_01435 [QUC67400.1]
  JYE49_13690 [QUC68694.1]
  JYE49_01680 [QUC67440.1]
  JYE49_02245 [QUC67542.1]
GH43+CBM6
  JYE49_14445 [QUC67010.1]
GH51
  JYE49_12885 [QUC66733.1]
  JYE49_13450 [QUC66832.1]
  JYE49_14590 [QUC67038.1]
GH53+CBM61
  JYE49_14225 [QUC66973.1]
GH67
  JYE49_03720 (fragment) [QUC67819.1]
GH77
  JYE49_03540 (MalQ) [QUC67789.1]
GH88
  JYE49_00385 [QUC67212.1]
GH94
  JYE49_08215 [QUC65866.1]
  JYE49_06265 [QUC68295.1]
  JYE49_08235 [QUC65870.1]
GH120
  JYE49_03955 [QUC67863.1]
  JYE49_10310 [QUC66258.1]
GH130
  JYE49_09070 [QUC66022.1]
  JYE49_09065 [QUC66021.1]
GH146
  JYE49_05605 [QUC68168.1]
GH154
  JYE49_00380 [QUC67211.1]
GH166
  JYE49_03030 [QUC67693.1]
GHnc
  JYE49_13725 (fragment) [QUC66884.1]
  JYE49_13760 [QUC66888.1]
GT2
  JYE49_12675 [QUC66692.1]
  JYE49_07085 [QUC68447.1]
  JYE49_07665 [QUC65765.1]
  JYE49_07495 [QUC68516.1]
  JYE49_06470 [QUC68328.1]
  JYE49_12750 [QUC66707.1]
  JYE49_12505 [QUC66659.1]
  JYE49_03980 [QUC67866.1]
  JYE49_12545 [QUC66667.1]
  JYE49_12735 [QUC66704.1]
  JYE49_12695 [QUC66696.1]
  JYE49_00510 [QUC67234.1]
  JYE49_12685 [QUC66694.1]
  JYE49_12755 [QUC66708.1]
  JYE49_08095 [QUC65849.1]
GT2+GT2
  JYE49_12720 [QUC66701.1]
GT2+GTnc
  JYE49_12560 [QUC66670.1]
GT4
  JYE49_00810 [QUC67286.1]
  JYE49_05825 [QUC68212.1]
  JYE49_07505 [QUC68518.1]
  JYE49_08110 [QUC65852.1]
  JYE49_08105 [QUC65851.1]
  JYE49_01070 [QUC67333.1]
  JYE49_05845 [QUC68216.1]
  JYE49_07500 [QUC68517.1]
  JYE49_05860 [QUC68612.1]
GT5
  JYE49_04555 (GlgA) [QUC67972.1]
  JYE49_02515 [QUC67593.1]
GT28
  JYE49_10285 [QUC66253.1]
GT35
  JYE49_03805 [QUC67835.1]
  JYE49_03535 [QUC67788.1]
GT51
  JYE49_14195 [QUC66968.1]
GT119
  JYE49_04960 [QUC68051.1]
GTnc
  JYE49_12745 [QUC66706.1]
PL33
  JYE49_00375 [QUC67210.1]
CE2
  JYE49_07260 [QUC68477.1]
CE4
  JYE49_10445 [QUC66279.1]
  JYE49_01190 [QUC67353.1]
CE9
  JYE49_05355 (NagA) [QUC68120.1]
CE20
  JYE49_09075 [QUC66023.1]
CEnc
  JYE49_09140 [QUC66034.1]
CBM4
  JYE49_00475 [QUC67229.1]
CBM22+GH10
  JYE49_06330 [QUC68308.1]
CBM35+GH26
  JYE49_13730 [QUC66885.1]
CBM48+GH13
  JYE49_11810 (PulA) [QUC66538.1]
  JYE49_01915 (GlgB) [QUC67483.1]
  JYE49_03750 [QUC67824.1]
CBMnc+GT39
  JYE49_04745 [QUC68008.1]